A KEGG organism pathway
Organism: Roseiflexus sp. RS-1 (Prokaryotes > Bacteria > Chloroflexota > Roseiflexus)
Derived from the reference map by orthology, which does not show that the pathway is active here.

Genes:
* RoseRS_1455: anthranilate synthase, component I [K01657; EC 4.1.3.27]
* RoseRS_1454: anthranilate synthase, component II [K01658; EC 4.1.3.27]
* RoseRS_2785: 3-deoxy-D-arabinoheptulosonate-7-phosphate synthase [K01626; EC 2.5.1.54]
* RoseRS_0195: two component transcriptional regulator, winged helix family [K07667]
* RoseRS_0761: two component transcriptional regulator, winged helix family [K07667]
* RoseRS_0793: ABC-type Fe3+ transport system periplasmic component-like protein [K02055]
* RoseRS_0791: binding-protein-dependent transport systems inner membrane component [K02053]
* RoseRS_0792: binding-protein-dependent transport systems inner membrane component [K02054]
* RoseRS_0790: spermidine/putrescine ABC transporter ATPase subunit [K02052]
* RoseRS_2975: Extracellular ligand-binding receptor [K01999]
* RoseRS_0626: ABC-type branched-chain amino acid transport systems periplasmic component-like protein [K01999]
* RoseRS_1544: Extracellular ligand-binding receptor [K01999]
* RoseRS_4104: Extracellular ligand-binding receptor [K01999]
* RoseRS_2976: inner-membrane translocator [K01997]
* RoseRS_0624: inner-membrane translocator [K01997]
* RoseRS_1543: inner-membrane translocator [K01997]
* RoseRS_4107: inner-membrane translocator [K01997]
* RoseRS_2977: inner-membrane translocator [K01998]
* RoseRS_0625: inner-membrane translocator [K01998]
* RoseRS_4108: inner-membrane translocator [K01998]
* RoseRS_2978: ABC transporter related [K01995]
* RoseRS_0622: ABC transporter related [K01995]
* RoseRS_1540: ABC transporter related [K01995]
* RoseRS_4105: ABC transporter related [K01995]
* RoseRS_2979: ABC transporter related [K01996]
* RoseRS_0627: ABC transporter related [K01996]
* RoseRS_1539: ABC transporter related [K01996]
* RoseRS_4106: ABC transporter related [K01996]
* RoseRS_1673: FHA domain containing protein [K20276]
* RoseRS_1702: hypothetical protein [K20276]
* RoseRS_1068: conserved repeat domain [K20276]
* RoseRS_2094: AMP-dependent synthetase and ligase [K01897; EC 6.2.1.3]
* RoseRS_0623: AMP-dependent synthetase and ligase [K01897; EC 6.2.1.3]
* RoseRS_1007: AMP-dependent synthetase and ligase [K01897; EC 6.2.1.3]
* RoseRS_2084: AMP-dependent synthetase and ligase [K01897; EC 6.2.1.3]
* RoseRS_4612: AMP-dependent synthetase and ligase [K01897; EC 6.2.1.3]
* RoseRS_0228: AMP-dependent synthetase and ligase [K01897; EC 6.2.1.3]
* RoseRS_3648: AMP-dependent synthetase and ligase [K01897; EC 6.2.1.3]
* RoseRS_0244: putative transcriptional regulator, Crp/Fnr family [K10914]
* RoseRS_0292: putative transcriptional regulator, Crp/Fnr family [K10914]
* RoseRS_3727: cyclic nucleotide-binding protein [K10914]
* RoseRS_2627: cyclic nucleotide-binding protein [K10914]
* RoseRS_4027: cyclic nucleotide-binding protein [K10914]
* RoseRS_0904: protein of unknown function DUF323 [K20333]
* RoseRS_1093: extracellular solute-binding protein, family 5 [K15580]
* RoseRS_1094: binding-protein-dependent transport systems inner membrane component [K15581]
* RoseRS_1095: binding-protein-dependent transport systems inner membrane component [K15582]
* RoseRS_0418: oligopeptide/dipeptide ABC transporter, ATPase subunit [K15583]
* RoseRS_0419: oligopeptide/dipeptide ABC transporter, ATPase subunit [K10823]
* RoseRS_3050: extracellular solute-binding protein, family 5 [K02035]
* RoseRS_2770: extracellular solute-binding protein, family 5 [K02035]
* RoseRS_4599: extracellular solute-binding protein, family 5 [K02035]
* RoseRS_2808: extracellular solute-binding protein, family 5 [K02035]
* RoseRS_0093: extracellular solute-binding protein, family 5 [K02035]
* RoseRS_0937: extracellular solute-binding protein, family 5 [K02035]
* RoseRS_0725: extracellular solute-binding protein, family 5 [K02035]
* RoseRS_0354: ABC-type dipeptide transport system periplasmic component-like protein [K02035]
* RoseRS_0413: ABC-type dipeptide transport system periplasmic component-like protein [K02035]
* RoseRS_0414: binding-protein-dependent transport systems inner membrane component [K02033]
* RoseRS_2809: binding-protein-dependent transport systems inner membrane component [K02033]
* RoseRS_4598: binding-protein-dependent transport systems inner membrane component [K02033]
* RoseRS_3049: binding-protein-dependent transport systems inner membrane component [K02033]
* RoseRS_3048: binding-protein-dependent transport systems inner membrane component [K02034]
* RoseRS_4597: binding-protein-dependent transport systems inner membrane component [K02034]
* RoseRS_0415: binding-protein-dependent transport systems inner membrane component [K02034]
* RoseRS_2810: binding-protein-dependent transport systems inner membrane component [K02034]
* RoseRS_2318: ABC transporter related [K02031]
* RoseRS_2811: oligopeptide/dipeptide ABC transporter, ATPase subunit [K02031]
* RoseRS_0416: oligopeptide/dipeptide ABC transporter, ATPase subunit [K02031]
* RoseRS_2812: oligopeptide/dipeptide ABC transporter, ATPase subunit [K02032]
* RoseRS_0417: oligopeptide/dipeptide ABC transporter, ATPase subunit [K02032]
* RoseRS_1830: Tagatose-bisphosphate aldolase [K01635; EC 4.1.2.40]
* RoseRS_3965: 60 kDa inner membrane insertion protein [K03217]
* RoseRS_3324: protein translocase subunit secE/sec61 gamma [K03073]
* RoseRS_0724: hypothetical protein [K03075]
* RoseRS_1165: protein translocase subunit secY/sec61 alpha [K03076]
* RoseRS_0823: protein translocase subunit secA [K03070; EC 7.4.2.8]
* RoseRS_1050: signal recognition particle-docking protein FtsY [K03110]
* RoseRS_1286: signal recognition particle subunit FFH/SRP54 (srp54) [K03106; EC 3.6.5.4]
* RoseRS_4041: response regulator receiver protein [K02490]

Name of this pathway: Quorum sensing - Roseiflexus sp. RS-1
KEGG pathway rrs02024
Class: Cellular Processes > Cellular community - prokaryotes

Quorum sensing (QS) is a regulatory system that allows bacteria to share information about cell density and adjust gene expression accordingly. All QS bacteria produce and release chemical signal molecules called autoinducers (AIs) that increase in concentration as a function of cell density. The most commonly studied AIs belong to one of the following three categories: acylated homoserine lactones, also referred to as AI-1, used by Gram-negative bacteria; peptide signals, used by Gram-positive bacteria; and AI-2, used by both Gram-negative and Gram-positive bacteria. QS can be divided into at least 4 steps: production of AIs by the bacterial cell; release of AIs, either actively or passively, into the surrounding environment; recognition of AIs by specific receptors; and leading to changes in gene regulation once they exceed a threshold concentration. The processes controlled by QS include virulence, competence, conjugation, antibiotic production, motility, sporulation, and biofilm formation.
